EMBL GEMs Prochlorococcus marinus str MIT 9312: genome-scale metabolic model of Prochlorococcus marinus str MIT 9312
Built automatically with CarveMe from the RefSeq genome (Machado et al. 2018, PMID 30192979).

The model has 852 reactions, 696 metabolites and 378 genes. Metabolites by compartment: cytosol 549, periplasm 78, extracellular space 69.
The model file names no subsystems; reactions are grouped by the subsystem or pathway that their identifiers have in BiGG, VMH, KEGG or MetaCyc, so a group may be only a fragment of its pathway.

Subsystems (reactions, genes):
- Cell Envelope Biosynthesis: 93, 27
- Cofactor and Prosthetic Group Biosynthesis: 89, 69
- Glycerophospholipid metabolism: 72, 6
- Exchange and demand reactions: 72, 0
- Nucleotide Salvage Pathway: 55, 24
- Transport, Inner Membrane: 46, 13
- Alternate Carbon Metabolism: 40, 22
- Transport: 27, 5
- Purine and Pyrimidine Biosynthesis: 25, 19
- Transport, Outer Membrane Porin: 23, 1
- Arginine and proline metabolism: 23, 20
- Glycolysis / Gluconeogenesis: 20, 21
- Tyrosine, Tryptophan, and Phenylalanine Metabolism: 18, 20
- Valine, leucine, and isoleucine metabolism: 16, 9
- Methionine Metabolism: 15, 10
- Transport, extracellular: 14, 2
- Pentose phosphate pathway: 11, 9
- Cysteine Metabolism: 10, 13
- Threonine and Lysine Metabolism: 10, 9
- Histidine metabolism: 10, 10
- Inorganic Ion Transport and Metabolism: 10, 12
- Reactions with no subsystem: 10, 6
- Folate Metabolism: 10, 9
- Citric Acid Cycle: 9, 6
- Oxidative Phosphorylation: 7, 11
- Membrane Lipid Metabolism: 6, 7
- Vitamins and Cofactor Biosynthesis: 6, 4
- Pyruvate metabolism: 5, 3
- Glycine and Serine Metabolism: 5, 4
- Nitrogen metabolism: 5, 3
- Alanine and Aspartate Metabolism: 4, 5
- Fatty Acid Metabolism: 4, 0
- Lipopolysaccharide Biosynthesis / Recycling: 4, 0
- Riboflavin metabolism: 3, 4
- Pyrimidine metabolism: 3, 3
- Terpenoid backbone biosynthesis: 3, 2
- Methylglyoxal Metabolism: 3, 2
- Amino acids and related molecules: 3, 2
- Amino Acid Metabolism: 3, 2
- Anaplerotic Reactions: 3, 4
- Coenzymes and prosthetic groups: 3, 2
- Purine metabolism: 2, 1
- Transport, Outer Membrane: 2, 0
- Nucleotides: 2, 1
- Folate biosynthesis: 2, 2
- Polyprenyl Metabolism: 2, 1
- Fructose and mannose metabolism: 2, 3
- Glyoxylate and dicarboxylate metabolism: 2, 1
- Energy Metabolism: 2, 1
- Photosynthesis: 2, 2
- Galactose metabolism: 2, 0
- Biomass and maintenance functions: 2, 3
- Gluconeogenesis: 2, 2
- Pentose and glucuronate interconversions: 2, 0
- Ubiquinone and other terpenoid-quinone biosynthesis: 1, 1
- Thiamine metabolism: 1, 1
- IMP Biosynthesis: 1, 2
- Murein Recycling: 1, 1
- Nucleotide Metabolism: 1, 1
- UTP/CTP de novo Synthesis: 1, 1
- Glycine, serine and threonine metabolism: 1, 1
- One carbon pool by folate: 1, 0
- Glutamate metabolism: 1, 1
- Glycerolipid metabolism: 1, 1
- Glyoxylate Metabolism: 1, 1
- Glutathione metabolism: 1, 1
- Butanoate metabolism: 1, 0
- Glycine, serine, alanine, and threonine metabolism: 1, 1
- Central Metabolism: 1, 2
- Starch and sucrose metabolism: 1, 1
- Carbohydrates and related molecules: 1, 0
- NAD Metabolism: 1, 1
- Respiratory chain: 1, 0
- TCA cycle: 1, 1
- Respiration: 1, 1
- Nucleotides and nucleic acids: 1, 1
- Glycogen and sucrose metabolism: 1, 1
- Oxidoreduction of electron transfer metabolites: 1, 0
- Sulfur metabolism: 1, 0
- Sulfur Cysteine and methionine metabolism: 1, 1
- Cofactor and Prosthetic Group Metabolism: 1, 1
- UREA CYCLE: 1, 7

Biomass reaction Biomass reaction: 0.000215957 10-Formyltetrahydrofolate + 0.497466 L-Alanine + 0.000215957 S-Adenosyl-L-methionine + 0.286451 L-Arginine + 0.233442 L-Asparagine + 0.233442 L-Aspartate + 52.4155 ATP + 0.00504062 Calcium + 0.00504062 Chloride + 0.000557809 Coenzyme A + 9.68419e-05 Co2+ + 0.129292 CTP + 0.000686609 Cu2+ + 0.0886878 L-Cysteine + 0.0253397 DATP + 0.0261638 DCTP + 0.0261638 DGTP + 0.0253397 DTTP + 0.000215957 Flavin adenine dinucleotide oxidized + 0.00650293 Fe2+ + 0.00756142 Fe3+ + 0.254849 L-Glutamine + 0.254849 L-Glutamate + 0.59329 Glycine + 0.208303 GTP + 47.0666 H2O + 0.0917461 L-Histidine + 0.281354 L-Isoleucine + 0.189029 Potassium + 0.436303 L-Leucine + 0.332324 L-Lysine + 0.148832 L-Methionine + 0.00840103 Magnesium + 0.000215957 5,10-Methylenetetrahydrofolate + 0.000669178 Mn2+ + 9.68419e-05 Menaquinol 8 + 0.00177318 Nicotinamide adenine dinucleotide + 0.000432883 Nicotinamide adenine dinucleotide phosphate + 0.179414 L-Phenylalanine + 0.214074 L-Proline + 0.000215957 Pyridoxal 5'-phosphate + 0.000215957 Riboflavin + 0.208977 L-Serine + 0.004201 Sulfate + 0.000215957 5,6,7,8-Tetrahydrofolate + 0.000215957 Thiamine diphosphate + 0.245675 L-Threonine + 0.0550478 L-Tryptophan + 0.133541 L-Tyrosine + 0.0968419 Undecaprenyl-diphospho-N-acetylmuramoyl-(N-acetylglucosamine)-L-ala-D-glu-meso-2,6-diaminopimeloyl-D-ala-D-ala + 0.139553 UTP + 0.409798 L-Valine + 0.000330231 Zinc => 52.2462 ADP + 52.2462 H+ + 52.242 Phosphate + 0.749462 Diphosphate